IMP biosynthesis via de novo pathway in Horticoccus luteus

Class: Purine metabolism. Proteins placed by automatic annotation (unreviewed entries).

Sub-pathway: IMP from 5-formamido-1-(5-phospho-D-ribosyl)imidazole-4-carboxamide
Step 1 of 1: IMP cyclohydrolase (EC 3.5.4.10); phosphoribosylaminoimidazolecarboxamide formyltransferase (EC 2.1.2.3). Genes: purH (K0B96_08315, A0A8F9TYZ0)
  IMP + H2O = 5-formamido-1-(5-phospho-D-ribosyl)imidazole-4-carboxamide [RHEA:18445]
  (6R)-10-formyltetrahydrofolate + 5-amino-1-(5-phospho-beta-D-ribosyl)imidazole-4-carboxamide = 5-formamido-1-(5-phospho-D-ribosyl)imidazole-4-carboxamide + (6S)-5,6,7,8-tetrahydrofolate [RHEA:22192]

Sub-pathway: N(1)-(5-phospho-D-ribosyl)glycinamide from 5-phospho-alpha-D-ribose 1-diphosphate
Step 2 of 2: phosphoribosylamine--glycine ligase (EC 6.3.4.13). Genes: purD (K0B96_04770, A0A8F9TVP1)
  5-phospho-beta-D-ribosylamine + glycine + ATP = N(1)-(5-phospho-beta-D-ribosyl)glycinamide + ADP + phosphate + H(+) [RHEA:17453]

Sub-pathway: N(2)-formyl-N(1)-(5-phospho-D-ribosyl)glycinamide from N(1)-(5-phospho-D-ribosyl)glycinamide (10-formyl THF route)
Step 1 of 1: phosphoribosylglycinamide formyltransferase 1 (EC 2.1.2.2). Genes: purN (K0B96_02115, A0A8F9TW76)
  N(1)-(5-phospho-beta-D-ribosyl)glycinamide + (6R)-10-formyltetrahydrofolate = N(2)-formyl-N(1)-(5-phospho-beta-D-ribosyl)glycinamide + (6S)-5,6,7,8-tetrahydrofolate + H(+) [RHEA:15053]

Sub-pathway: 5-amino-1-(5-phospho-D-ribosyl)imidazole from N(2)-formyl-N(1)-(5-phospho-D-ribosyl)glycinamide
Step 1 of 2: phosphoribosylformylglycinamidine synthase (EC 6.3.5.3). Genes: purL (K0B96_11360, A0A8F9TUP6)
  N(2)-formyl-N(1)-(5-phospho-beta-D-ribosyl)glycinamide + L-glutamine + ATP + H2O = 2-formamido-N(1)-(5-O-phospho-beta-D-ribosyl)acetamidine + L-glutamate + ADP + phosphate + H(+) [RHEA:17129]
Step 2 of 2: phosphoribosylformylglycinamidine cyclo-ligase (EC 6.3.3.1). Genes: K0B96_11350 (A0A8F9TRY2)
  2-formamido-N(1)-(5-O-phospho-beta-D-ribosyl)acetamidine + ATP = 5-amino-1-(5-phospho-beta-D-ribosyl)imidazole + ADP + phosphate + H(+) [RHEA:23032]

Sub-pathway: 5-amino-1-(5-phospho-D-ribosyl)imidazole-4-carboxylate from 5-amino-1-(5-phospho-D-ribosyl)imidazole (N5-CAIR route)
Step 1 of 2: 5-(carboxyamino)imidazole ribonucleotide synthase (EC 6.3.4.18). Genes: purK (K0B96_02205, A0A8F9XLW8)
  5-amino-1-(5-phospho-beta-D-ribosyl)imidazole + hydrogencarbonate + ATP = 5-carboxyamino-1-(5-phospho-D-ribosyl)imidazole + ADP + phosphate + 2 H(+) [RHEA:19317]
Step 2 of 2: 5-(carboxyamino)imidazole ribonucleotide mutase (EC 5.4.99.18). Genes: purE (K0B96_02200, A0A8F9XK85)
  5-carboxyamino-1-(5-phospho-D-ribosyl)imidazole + H(+) = 5-amino-1-(5-phospho-D-ribosyl)imidazole-4-carboxylate [RHEA:13193]

Sub-pathway: 5-amino-1-(5-phospho-D-ribosyl)imidazole-4-carboxamide from 5-amino-1-(5-phospho-D-ribosyl)imidazole-4-carboxylate
Step 1 of 2: phosphoribosylaminoimidazolesuccinocarboxamide synthase (EC 6.3.2.6). Genes: purC (K0B96_16610, A0A8F9TVJ2)
  5-amino-1-(5-phospho-D-ribosyl)imidazole-4-carboxylate + L-aspartate + ATP = (2S)-2-[5-amino-1-(5-phospho-beta-D-ribosyl)imidazole-4-carboxamido]succinate + ADP + phosphate + 2 H(+) [RHEA:22628]
Step 2 of 2: adenylosuccinate lyase (EC 4.3.2.2). Genes: purB (K0B96_00085, A0A8F9TVH0)
  (2S)-2-[5-amino-1-(5-phospho-beta-D-ribosyl)imidazole-4-carboxamido]succinate = 5-amino-1-(5-phospho-beta-D-ribosyl)imidazole-4-carboxamide + fumarate [RHEA:23920]
  N(6)-(1,2-dicarboxyethyl)-AMP = fumarate + AMP [RHEA:16853]

Sub-pathway: formate from 10-formyl-5,6,7,8-tetrahydrofolate
Step 1 of 1: formyltetrahydrofolate deformylase (EC 3.5.1.10). Genes: purU (K0B96_04360, A0A8F9TV68)
  (6R)-10-formyltetrahydrofolate + H2O = (6S)-5,6,7,8-tetrahydrofolate + formate + H(+) [RHEA:19833]
